D-ribose degradation in Spongiactinospora gelatinilytica

Class: Carbohydrate metabolism. Proteins placed by automatic annotation (unreviewed entries).

Sub-pathway: D-ribose 5-phosphate from beta-D-ribopyranose
Step 2 of 2: ribokinase (EC 2.7.1.15). Genes: rbsK (C1I98_24540, A0A2W2HGM5)
  D-ribose + ATP = D-ribose 5-phosphate + ADP + H(+) [RHEA:13697]
